L-histidine degradation into L-glutamate in Agrilutibacter terrestris

Class: Amino-acid degradation. Proteins placed by automatic annotation (unreviewed entries).

Sub-pathway: N-formimidoyl-L-glutamate from L-histidine
Step 2 of 3: urocanate hydratase (EC 4.2.1.49). Genes: hutU (H8B22_10805, A0A7H0FVC2)
  4-imidazolone-5-propanoate = trans-urocanate + H2O [RHEA:13101]
Step 3 of 3: imidazolonepropionase (EC 3.5.2.7). Genes: hutI (H8B22_10765, A0A7H0FVB5)
  4-imidazolone-5-propanoate + H2O = N-formimidoyl-L-glutamate [RHEA:23660]
